Valine, leucine, and isoleucine metabolism in Rattus norvegicus
Subsystem of Rat-GEM, a genome-scale metabolic model of Rattus norvegicus, version 2.1.0. It holds 52 reactions and 55 genes.

reaction | equation | compartment | EC | gene rule | PMID
methylmalonyl-CoA decarboxylase | H+ + methylmalonyl-CoA → CO2 + propanoyl-CoA | cytosol | 4.1.1.9 | Mlycd | 12123667, 12955715
methylmalonyl-CoA decarboxylase, peroxisomal | H+ + methylmalonyl-CoA → CO2 + propanoyl-CoA | peroxisome | 4.1.1.9 | Mlycd | 12123667, 12955715
L-Valine:2-oxoglutarate aminotransferase | AKG + valine → 3-methyl-2-oxobutyrate + glutamate | cytosol | 2.6.1.42 | Bcat1 | -
Formation of 2-Hydroxy-Isovalerate | 3-methyl-2-oxobutyrate + H+ + NADH ⇌ NAD+ + 2-Hydroxy-Isovalerate | cytosol | 1.1.1.27 | Ldha or Ldhb or Ldhc | 26014429, 26059096
(S)-3-Hydroxyisobutyryl-CoA hydro-lyase | H2O + methacrylyl-CoA → 3-hydroxyisobutyryl-CoA | mitochondria | 4.2.1.17 | Echs1 | 10671535, 12467702
3-Hydroxy-2-methylpropanoyl-CoA hydrolase | 3-hydroxyisobutyryl-CoA + H2O → 3-hydroxyisobutyrate + CoA + H+ | mitochondria | 3.1.2.4 | Hibch | 11580916, 8188708, 8824301
3-Hydroxy-2-methylpropanoate:NAD+ oxidoreductase | 3-hydroxyisobutyrate + NAD+ → 2-methyl-3-oxopropanoate + H+ + NADH | mitochondria | 1.1.1.31, 1.1.1.35 | Hsd17b10 or Hibadh | 10329704, 10989433, 16466957, 16794601, 6773478, 8313870, 8687463
(S)-Methylmalonate semialdehyde:NAD+ oxidoreductase | 2-methyl-3-oxopropanoate + H2O + NAD+ → 2 H+ + methylmalonate + NADH | mitochondria | 1.2.1.3, 1.2.3.1 | Aldh3a2 or Aldh2 or Aldh1b1 or Aox1 or Aldh9a1 or Aldh7a1 | 10947204, 10989432, 1527093, 16683190, 8120000, 8155713, 8634152, 9787093
(S)-methylmalonyl-CoA hydrolase | H2O + methylmalonyl-CoA ⇌ CoA + H+ + methylmalonate | mitochondria | 3.1.2.17 | - | 3071714, 6885824
(S)-Methylmalonyl-CoA hydrolase | CoA + H+ + methylmalonate → (R)-methylmalonyl-CoA + H2O | mitochondria | 3.1.2.17, 1.2.1.18 | Aldh6a1 | 3071714, 6885824
(R)-Methylmalonyl-CoA CoA-carbonylmutase | (R)-methylmalonyl-CoA → succinyl-CoA | mitochondria | 5.4.99.2 | Mmut | 2453061, 6124211, 9285782
aldehyde dehydrogenase (2-methyl-3-oxopropanoate) | 2-methyl-3-oxopropanoate + CoA + NAD+ → (R)-methylmalonyl-CoA + H+ + NADH | mitochondria | 1.2.1.18 | Aldh6a1 | 10989432, 2768248
(S)-3-amino-2-methylpropionate transaminase (2-methyl-3-oxopropanoate) | 2-methyl-3-oxopropanoate + glutamate ⇌ AKG + D-3-amino-isobutanoate | mitochondria | 2.6.1.22, 2.6.1.40 | Agxt2 or Abat | 5773299
L-Valine:2-oxoglutarate aminotransferase | AKG + valine → 3-methyl-2-oxobutyrate + glutamate | mitochondria | 2.6.1.42 | Bcat2 | 12234469, 12504794, 8938168, 9681479, 974100
branched chain keto acid dehydrogenase E1 (3-methyl-2-oxobutyrate) | 3-methyl-2-oxobutyrate + H+ + thiamin-PP → CO2 + 2-(2-methyl-1-hydroxypropyl)thiamine diphosphate | mitochondria | 1.2.4.4 | Bckdha and Bckdhb | 29752936
lipoamide to S-(2-methylpropanoyl)... conversion | lipoamide + 2-(2-methyl-1-hydroxypropyl)thiamine diphosphate → S-(2-methylpropanoyl)-dihydrolipoamide + thiamin-PP | mitochondria | 1.2.4.4 | Bckdhb and Dbt and Bckdha | 11839747, 12387880, 15576032
dihydrolipoamide branched chain transacylase E2 | CoA + S-(2-methylpropanoyl)-dihydrolipoamide ⇌ dihydrolipoamide + isobutyryl-CoA | mitochondria | 2.3.1.168 | Dbt | 9665099, 2699399
branched chain keto acid dehydrogenase E1 (2-oxo-3-methylvalerate) | 2-oxo-3-methylvalerate + H+ + thiamin-PP → CO2 + 2-(2-methyl-1-hydroxybutyl)thiamine diphosphate | mitochondria | 1.2.4.4 | Bckdha and Bckdhb | 29752936
lipoamide to S-(2-methylbutanoyl)... conversion | lipoamide + 2-(2-methyl-1-hydroxybutyl)thiamine diphosphate → S-(2-methylbutanoyl)-dihydrolipoamide + thiamin-PP | mitochondria | 1.2.4.4 | Bckdhb and Dbt and Bckdha | 11839747, 12387880, 15576032
dihydrolipoamide branched chain transacylase E2 | CoA + S-(2-methylbutanoyl)-dihydrolipoamide → 2-methylbutyryl-CoA + dihydrolipoamide | mitochondria | 2.3.1.168 | Dbt | 1943690
branched chain keto acid dehydrogenase E1 (4-methyl-2-oxopentanoate) | 4-methyl-2-oxopentanoate + H+ + thiamin-PP → CO2 + 2-(3-methyl-1-hydroxybutyl)thiamine diphosphate | mitochondria | 1.2.4.4 | Bckdha and Bckdhb | 29752936
lipoamide to S-(3-methylbutanoyl)... conversion | lipoamide + 2-(3-methyl-1-hydroxybutyl)thiamine diphosphate → S-(3-methylbutanoyl)-dihydrolipoamide + thiamin-PP | mitochondria | 1.2.4.4 | Bckdhb and Dbt and Bckdha | 11839747, 12387880, 15576032
dihydrolipoamide branched chain transacylase E2 | CoA + S-(3-methylbutanoyl)-dihydrolipoamide → dihydrolipoamide + isovaleryl-CoA | mitochondria | 2.3.1.168 | Dbt | 1943690
L-3-amino-isobutanoate:2-oxoglutarate aminotransferase | 2-methyl-3-oxopropanoate + glutamate ⇌ AKG + L-3-amino-isobutanoate | mitochondria | 2.6.1.22 | Abat | -
L-Leucine:2-oxoglutarate aminotransferase | AKG + leucine → 4-methyl-2-oxopentanoate + glutamate | mitochondria | 2.6.1.42, 2.6.1.6 | Bcat2 | 12234469, 12504794, 8938168, 9681479, 974100
L-Leucine:2-oxoglutarate aminotransferase | AKG + isoleucine → 2-oxo-3-methylvalerate + glutamate | mitochondria | 2.6.1.42 | Bcat2 | 12234469, 12504794, 8938168, 9681479, 974100
2-Methyl-3-oxopropanoate:NAD+ oxidoreductase (CoA-propanoylating) | 2-methyl-3-oxopropanoate + CoA + NAD+ → CO2 + NADH + propanoyl-CoA | mitochondria | 1.2.1.27 | Aldh6a1 | 10989432, 1527093, 2768248, 8120000
propanoyl-CoA:carbon-dioxide ligase (ADP-forming) | ATP + HCO3- + propanoyl-CoA → ADP + H+ + methylmalonyl-CoA + Pi | mitochondria | 6.4.1.3 | Pccb and Pcca | 2740237, 6765947
Methylmalonyl-CoA epimerase | methylmalonyl-CoA → (R)-methylmalonyl-CoA | mitochondria | 5.1.99.1 | Mcee | 11481338, 2862845, 3071715, 13934211
(S)-methylmalonyl-CoA carboxy-lyase (propanoyl-CoA-forming) | H+ + methylmalonyl-CoA → CO2 + propanoyl-CoA | mitochondria | 4.1.1.9 | Mlycd | -
Propionyladenylate:CoA propionyltransferase | AMP + H+ + propanoyl-CoA ⇌ CoA + propinol adenylate | mitochondria | 6.2.1.1, 6.2.1.17 | Acss3 or Acss2 or Acss1 | 10843999, 1924964, 2009071, 2884217, 7341659
L-Leucine:2-oxoglutarate aminotransferase | AKG + isoleucine → 2-oxo-3-methylvalerate + glutamate | cytosol | 2.6.1.42 | Bcat1 | -
Formation of 2-Hydroxy-3-Methyl-Valerate | 2-oxo-3-methylvalerate + H+ + NADH ⇌ NAD+ + 2-Hydroxy-3-Methyl-Valerate | cytosol | 1.1.1.27 | Ldha or Ldhb or Ldhc | 26014429, 26059096
(S)-Methylmalonate semialdehyde:oxygen oxidoreductase | 2-methyl-3-oxopropanoate + H2O + O2 → H+ + H2O2 + methylmalonate | cytosol | 1.2.3.1 | Aox1 | 11569919, 16143537
(S)-Methylmalonate semialdehyde:NAD+ oxidoreductase | 2-methyl-3-oxopropanoate + H2O + NAD+ → 2 H+ + methylmalonate + NADH | cytosol | 1.2.1.3 | Aldh3a2 or Aldh2 or Aldh1b1 or Aldh9a1 or Aldh7a1 | 10947204, 10989432, 1527093, 16683190, 8120000, 8155713, 8634152, 9787093
L-Leucine:2-oxoglutarate aminotransferase | AKG + leucine → 4-methyl-2-oxopentanoate + glutamate | cytosol | 2.6.1.42, 2.6.1.6 | Bcat1 | -
4-methyl-2-oxopentanoate decarboxylation | 4-methyl-2-oxopentanoate + O2 → CO2 + 3-hydroxyisovaleric acid | cytosol | 1.13.11.- | Aloxe3 or Alox12b | 11027593
4-methyl-2-oxopentanoate reduction | 4-methyl-2-oxopentanoate + H+ + NADH ⇌ alpha-hydroxyisocaproic acid + NAD+ | cytosol | 1.1.1.- | Dhrs2 or Htatip2 or Mdh1b or Cbr4 or Ctbp1 or Bdh2 or Sdr9c7 or Sdr16c5 or Sdr42e2 or Sdr42e1 or Wwox or Akr1c1 or Adh5 or Akr1b10 or Hsd17b11 or Hsd17b8 or Akr1b7 | 6434570, 6688766
methylcrotonoyl-CoA carboxylase (2-methylglutaconic acid) | 2-methylglutaconic acid + CoA + H+ ⇌ 2-methylglutaconyl-CoA + H2O | mitochondria | 6.4.1.4 | Mccc1 and Mccc2 | 7059658
methylcrotonoyl-CoA carboxylase (2-methylglutaconyl-CoA) | 2-methylglutaconyl-CoA + ADP + H+ + Pi ⇌ ATP + HCO3- + tiglyl-CoA | mitochondria | 6.4.1.4 | Mccc1 and Mccc2 | 7059658
3-Methylcrotonoyl-CoA:carbon-dioxide ligase (ADP-forming) | 3-methylcrotonyl-CoA + ATP + HCO3- → 3-methylglutaconyl-CoA + ADP + H+ + Pi | mitochondria | 6.4.1.4 | Mccc1 and Mccc2 | 11401427
AU RNA binding methylglutaconyl-CoA hydratase (3-methylglutaconyl-CoA) | 3-methylglutaconyl-CoA + H2O ⇌ HMG-CoA | mitochondria | 4.2.1.18 | Auh | 3071703
Formation of 3-Methyl-Glutaconate | 3-methylglutaconyl-CoA + H2O → CoA + H+ + 3-Methyl-Glutaconate | mitochondria | - | - | 7603789
(2S,3S)-3-Hydroxy-2-methylbutanoyl-CoA hydro-liase | H2O + tiglyl-CoA → (S)-3-hydroxy-2-methylbutyryl-CoA | mitochondria | 4.2.1.17 | Echs1 | 10671535, 12467702
(2S,3S)-3-hydroxy-2-methylbutanoyl-CoA:NAD+ oxidoreductase | (S)-3-hydroxy-2-methylbutyryl-CoA + NAD+ ⇌ 2-methylacetoacetyl-CoA + H+ + NADH | mitochondria | 1.1.1.178, 1.1.1.35 | Hsd17b10 or Hadh | 10329704, 7639524, 8687463
acetyl-CoA:propanoyl-CoA 2-C-acetyltransferase | 2-methylacetoacetyl-CoA + CoA → acetyl-CoA + propanoyl-CoA | mitochondria | 2.3.1.16 | Hadha and Hadhb and Acaa2 | 10064897, 1121274, 15043762, 2575092, 6378901, 7958339
Acetylation of Isoleucine | acetyl-CoA + isoleucine → CoA + H+ + Acetyl Isoleucine (Chemspider Id: 9964364) | mitochondria | - | - | 24816252
Acetylation of Leucine | acetyl-CoA + leucine → CoA + H+ + N-Acetylleucine | mitochondria | - | - | 24816252
Formation of 2-Methyl-3-Hydroxy-Butyrate | (S)-3-hydroxy-2-methylbutyryl-CoA + H2O → CoA + H+ + 2-Methyl-3-Hydroxy-Butyrate | mitochondria | - | - | 10755375, 1861461, 8487503
Formation of 3-Hydroxy-3-Methyl-Glutarate | H2O + HMG-CoA → CoA + H+ + 3-Hydroxy-3-Methyl-Glutarate | cytosol | - | - | 11755680, 20470824
Formation of 3-Methyl-Glutarate | H+ + NADPH + 3-Methyl-Glutaconate → NADP+ + 3-Methyl-Glutarate | cytosol | - | - | 20882351, 21050883
Formation of 3-Hydroxy-Isovalerate | H2O + 3-hydroxyisovaleryl-CoA → CoA + H+ + 3-hydroxyisovaleric acid | mitochondria | - | - | 4684367, 7116632